A KEGG organism pathway
Organism: Pasteurella canis (Prokaryotes > Bacteria > other Gammaproteobacteria > Pasteurella)
Genes are placed on KEGG's reference pathway by orthology. The organism may not use every step.

Reactions:
  Hydrogen selenide => Selenophosphoric acid. ATP + Hydrogen selenide + H2O <=> AMP + Selenophosphoric acid + Orthophosphate (R03595, EC 2.7.9.3). Catalysed by selenide, water dikinase: selD (K7G93_000897).
  L-Seryl-tRNA(Sec) + Selenophosphoric acid => L-Selenocysteinyl-tRNA(Sec). L-Seryl-tRNA(Sec) + Selenophosphoric acid <=> L-Selenocysteinyl-tRNA(Sec) + Orthophosphate (R08219, EC 2.9.1.1). Catalysed by L-seryl-tRNA(Ser) seleniumtransferase: selA (K7G93_001514).
  L-Selenocysteine => L-Selenocystathionine. O-Phosphorylhomoserine + L-Selenocysteine <=> L-Selenocystathionine + Orthophosphate (R04944, EC 2.5.1.48). Catalysed by cystathionine gamma-synthase: K7G93_000188.
  L-Selenocystathionine => Selenohomocysteine. L-Selenocystathionine + H2O <=> Selenohomocysteine + Ammonia + Pyruvate (R04941, EC 4.4.1.13). Catalysed by cysteine-S-conjugate beta-lyase: metC (K7G93_000901).
  Selenohomocysteine => L-Selenomethionine. Selenohomocysteine + 5-Methyltetrahydropteroyltri-L-glutamate <=> L-Selenomethionine + Tetrahydropteroyltri-L-glutamate (R09365, EC 2.1.1.13, 2.1.1.14). Catalysed by 5-methyltetrahydrofolate--homocysteine methyltransferase: metH (K7G93_001185); 5-methyltetrahydropteroyltriglutamate--homocysteine methyltransferase: metE (K7G93_000426).
  L-Selenomethionine => Selenomethionyl-tRNA(Met). ATP + L-Selenomethionine + tRNA(Met) <=> AMP + Diphosphate + Selenomethionyl-tRNA(Met) (R04773, EC 6.1.1.10). Catalysed by methionyl-tRNA synthetase: metG (K7G93_001039).
  L-Selenocysteine => L-Selenocystathionine. O-Succinyl-L-homoserine + L-Selenocysteine <=> L-Selenocystathionine + Succinate (R04946, EC 2.5.1.48). Catalysed by cystathionine gamma-synthase: K7G93_000188.
  Selenite => Hydrogen selenide. Hydrogen selenide + 3 NADP+ + 3 H2O <=> Selenite + 3 NADPH + 5 H+ (R03596, EC 1.8.1.9). Catalysed by thioredoxin reductase (NADPH): trxB (K7G93_000656).
  Methylselenic acid => Methaneselenol. 2 NADPH + 2 H+ + Methylselenic acid <=> 2 NADP+ + 2 H2O + Methaneselenol (R09372, EC 1.8.1.9). Catalysed by thioredoxin reductase (NADPH): trxB.

This pathway is Selenocompound metabolism - Pasteurella canis.
KEGG pathway pcai00450
Class: Metabolism > Metabolism of other amino acids
